A KEGG organism pathway
Organism: Parageobacillus sp. KH3-4 (Prokaryotes > Bacteria > Bacilli > Parageobacillus)
Derived from the reference map by orthology, which does not show that the pathway is active here.

Reaction sequence 1
(1) L-Glutamate => N-Acetyl-L-glutamate. Acetyl-CoA + L-Glutamate <=> CoA + N-Acetyl-L-glutamate (R00259, EC 2.3.1.1). Catalysed by glutamate N-acetyltransferase / amino-acid N-acetyltransferase: argJ (PspKH34_29710).
(2) N-Acetyl-L-glutamate => N-Acetyl-L-glutamate 5-phosphate. ATP + N-Acetyl-L-glutamate <=> ADP + N-Acetyl-L-glutamate 5-phosphate (R02649, EC 2.7.2.8). Catalysed by acetylglutamate kinase: argB (PspKH34_29700).
(3) N-Acetyl-L-glutamate 5-phosphate => N-Acetyl-L-glutamate 5-semialdehyde. N-Acetyl-L-glutamate 5-semialdehyde + Orthophosphate + NADP+ <=> N-Acetyl-L-glutamate 5-phosphate + NADPH + H+ (R03443, EC 1.2.1.38). Catalysed by N-acetyl-gamma-glutamyl-phosphate reductase: argC (PspKH34_29720).
(4) N-Acetyl-L-glutamate 5-semialdehyde => N-Acetylornithine. N-Acetylornithine + 2-Oxoglutarate <=> N-Acetyl-L-glutamate 5-semialdehyde + L-Glutamate (R02283, EC 2.6.1.11). Catalysed by acetylornithine/N-succinyldiaminopimelate aminotransferase: argD (PspKH34_29690).
(5) N-Acetylornithine <=> L-Ornithine. N-Acetylornithine + L-Glutamate <=> L-Ornithine + N-Acetyl-L-glutamate (R02282, EC 2.3.1.35). Catalysed by glutamate N-acetyltransferase / amino-acid N-acetyltransferase: argJ.

Reaction sequence 2
(1) Carbamoyl phosphate + L-Ornithine => L-Citrulline. Carbamoyl phosphate + L-Ornithine <=> Orthophosphate + L-Citrulline (R01398, EC 2.1.3.3). Catalysed by ornithine carbamoyltransferase: argF (PspKH34_29660).
(2) L-Citrulline + L-Aspartate => N-(L-Arginino)succinate. ATP + L-Citrulline + L-Aspartate <=> AMP + Diphosphate + N-(L-Arginino)succinate (R01954, EC 6.3.4.5). Catalysed by argininosuccinate synthase: argG (PspKH34_07180).
(3) N-(L-Arginino)succinate => L-Arginine + Fumarate. N-(L-Arginino)succinate <=> Fumarate + L-Arginine (R01086, EC 4.3.2.1). Catalysed by argininosuccinate lyase: argH (PspKH34_07190).

Reaction sequence 3 (genes listed for only part of it)
(1) Ammonia => L-Glutamine. ATP + L-Glutamate + Ammonia <=> ADP + Orthophosphate + L-Glutamine (R00253, EC 6.3.1.2). Catalysed by glutamine synthetase: glnA_1 (PspKH34_16980), glnA_2 (PspKH34_24790).
(2) L-Glutamine => Carbamoyl phosphate. 2 ATP + L-Glutamine + HCO3- + H2O <=> 2 ADP + Orthophosphate + L-Glutamate + Carbamoyl phosphate (R00575, EC 6.3.5.5). Catalysed by carbamoyl-phosphate synthase large subunit: pyrAB (PspKH34_26740), carB (PspKH34_29670); carbamoyl-phosphate synthase small subunit: pyrAA (PspKH34_26750), carA (PspKH34_29680).
(3) Carbamoyl phosphate => L-Citrulline. Reaction R01398 (argF), as in step 1 of reaction sequence 2.
(4) L-Citrulline => N-(L-Arginino)succinate. Reaction R01954 (argG), as in step 2 of reaction sequence 2.
(5) N-(L-Arginino)succinate => L-Arginine. Reaction R01086 (argH), as in step 3 of reaction sequence 2.
(6) L-Arginine => CO2 + Ammonia. Reaction R13308. No gene is listed for this step.

Further reactions
L-Arginine => L-Ornithine + Urea. L-Arginine + H2O <=> L-Ornithine + Urea (R00551, EC 3.5.3.1). Catalysed by arginase: rocF (PspKH34_01480).
L-Glutamate <=> Ammonia. L-Glutamate + NAD+ + H2O <=> 2-Oxoglutarate + Ammonia + NADH + H+ (R00243, EC 1.4.1.2). Catalysed by glutamate dehydrogenase: gdhA (PspKH34_12690).
L-Glutamine => Ammonia. L-Glutamine + H2O <=> L-Glutamate + Ammonia (R00256, EC 3.5.1.2, 6.3.5.5). Catalysed by glutaminase: glsA2 (PspKH34_13850); carbamoyl-phosphate synthase large subunit: pyrAB, carB; carbamoyl-phosphate synthase small subunit: pyrAA, carA; phosphoribosylformylglycinamidine synthase subunit PurQ / glutaminase: purQ (PspKH34_35380).
Urea => Ammonia + HCO3-. Urea + 2 H2O <=> HCO3- + 2 Ammonia (R13420, EC 3.5.1.5). Catalysed by urease subunit alpha: ureC2 (PspKH34_21810); urease subunit beta: ureB (PspKH34_21820); urease subunit gamma: ureA (PspKH34_21830).
2-Oxoglutarate => L-Glutamate. L-Aspartate + 2-Oxoglutarate <=> Oxaloacetate + L-Glutamate (R00355, EC 2.6.1.1). Catalysed by aspartate aminotransferase: aspB (PspKH34_13390).

Compounds on the reference map, across all species
CO2; Ammonia; L-Glutamate; 2-Oxoglutarate; L-Aspartate; L-Arginine; L-Glutamine; L-Ornithine; Urea; Fumarate; Carbamoyl phosphate; L-Citrulline; N-Acetylornithine; N-Acetyl-L-glutamate; Urea-1-carboxylate; N-Acetyl-L-glutamate 5-semialdehyde; N-(L-Arginino)succinate; N-Acetyl-L-glutamate 5-phosphate; N-Acetyl-L-citrulline; LysW-L-glutamate; LysW-L-glutamyl 5-phosphate; LysW-L-glutamate 5-semialdehyde; LysW-L-ornithine

The pathway described above: Arginine biosynthesis - Parageobacillus sp. KH3-4
KEGG pathway parg00220
Class: Metabolism > Amino acid metabolism

Modules complete in this genome
Ornithine biosynthesis, glutamate => ornithine (M00028)
Arginine biosynthesis, ornithine => arginine (M00844)

Related pathways
Citrate cycle (TCA cycle); Pyrimidine metabolism; Alanine, aspartate and glutamate metabolism; Arginine and proline metabolism; D-Amino acid metabolism; Nitrogen metabolism
